# DNA damage response > homologous recombination repair (HR) > Smc5-Smc6 complex > NSE5-NSE6 subcomplex

Organism: Miscanthus sinensis
Source: MapMan bin assignment (PLAZA 5.0)

DNA damage response > homologous recombination repair (HR) > Smc5-Smc6 complex > NSE5-NSE6 subcomplex > component NSE5 (2):
Misin05G003200, Misin05G005400

DNA damage response > homologous recombination repair (HR) > Smc5-Smc6 complex > NSE5-NSE6 subcomplex > component NSE6/SNI1 (2):
- Misin07G065300
- Misin08G066100

Identifier: 14.3.6.3
Parent bin: DNA damage response > homologous recombination repair (HR) > Smc5-Smc6 complex
Child terms with annotated genes: DNA damage response > homologous recombination repair (HR) > Smc5-Smc6 complex > NSE5-NSE6 subcomplex > component NSE5 (2); DNA damage response > homologous recombination repair (HR) > Smc5-Smc6 complex > NSE5-NSE6 subcomplex > component NSE6/SNI1 (2)
